Tetrahydrofolate biosynthesis in Succinivibrio dextrinosolvens

Class: Cofactor biosynthesis. Proteins placed by automatic annotation (unreviewed entries).

Sub-pathway: 2-amino-4-hydroxy-6-hydroxymethyl-7,8-dihydropteridine diphosphate from 7,8-dihydroneopterin triphosphate
Step 3 of 4: dihydroneopterin aldolase (EC 4.1.2.25). Genes: SAMN04487865_10274 (A0A662ZBB7)
  7,8-dihydroneopterin = 6-hydroxymethyl-7,8-dihydropterin + glycolaldehyde [RHEA:10540]

Sub-pathway: 7,8-dihydrofolate from 2-amino-4-hydroxy-6-hydroxymethyl-7,8-dihydropteridine diphosphate and 4-aminobenzoate
Step 1 of 2: dihydropteroate synthase (EC 2.5.1.15). Genes: SAMN04487865_100319 (A0A662Z6I5)
  (7,8-dihydropterin-6-yl)methyl diphosphate + 4-aminobenzoate = 7,8-dihydropteroate + diphosphate [RHEA:19949]
Step 2 of 2: tetrahydrofolate synthase (EC 6.3.2.17); dihydrofolate synthase (EC 6.3.2.12). Genes: SAMN04487865_102511 (A0A662Z9A2)
  (6S)-5,6,7,8-tetrahydrofolyl-(gamma-L-Glu)(n) + L-glutamate + ATP = (6S)-5,6,7,8-tetrahydrofolyl-(gamma-L-Glu)(n+1) + ADP + phosphate + H(+) [RHEA:10580]
  7,8-dihydropteroate + L-glutamate + ATP = 7,8-dihydrofolate + ADP + phosphate + H(+) [RHEA:23584]
  10-formyltetrahydrofolyl-(gamma-L-Glu)(n) + L-glutamate + ATP = 10-formyltetrahydrofolyl-(gamma-L-Glu)(n+1) + ADP + phosphate + H(+) [RHEA:51904]
  (6R)-5,10-methylenetetrahydrofolyl-(gamma-L-Glu)(n) + L-glutamate + ATP = (6R)-5,10-methylenetetrahydrofolyl-(gamma-L-Glu)(n+1) + ADP + phosphate + H(+) [RHEA:51912]

Sub-pathway: 5,6,7,8-tetrahydrofolate from 7,8-dihydrofolate
Step 1 of 1: dihydrofolate reductase (EC 1.5.1.3). Genes: SAMN04487865_105115 (A0A662ZD11)
  (6S)-5,6,7,8-tetrahydrofolate + NADP(+) = 7,8-dihydrofolate + NADPH + H(+) [RHEA:15009]

Not placed at a step:
Other members. Genes: SAMN04487865_10275 (A0A662Z9E9), SAMN04487865_10265 (A0A662ZB95)
